A KEGG organism pathway
Organism: Acanthisitta chloris (rifleman) (Eukaryotes > Animals > Birds > Passeriformes)
Derived from the reference map by orthology, which does not show that the pathway is active here.

## Reaction sequence 1
Step 1: (Gal)2 (GlcA)1 (Xyl)1 (Ser)1 => (Gal)2 (GalNAc)1 (GlcA)1 (Xyl)1 (Ser)1. UDP-N-acetyl-D-galactosamine + G00157 <=> UDP + G00158 (R05929, EC 2.4.1.174). Catalysed by chondroitin sulfate N-acetylgalactosaminyltransferase 1/2: CSGALNACT2 (103806738), CSGALNACT1 (103810931).
Step 2: (Gal)2 (GalNAc)1 (GlcA)1 (Xyl)1 (Ser)1 => (Gal)2 (GalNAc)1 (GlcA)2 (Xyl)1 (Ser)1. UDP-D-glucuronate + G00158 <=> UDP + G00159 (R05931, EC 2.4.1.226). Catalysed by chondroitin polymerizing factor: CHPF (103810166); chondroitin polymerizing factor 2: CHPF2 (103809221); chondroitin sulfate synthase: 103799679, CHSY3 (103801671).
Step 3: (Gal)2 (GalNAc)1 (GlcA)2 (Xyl)1 (Ser)1 => (Gal)2 (GalNAc)2 (GlcA)2 (Xyl)1 (Ser)1. UDP-N-acetyl-D-galactosamine + G00159 <=> UDP + G00160 (R05932, EC 2.4.1.175). Catalysed by chondroitin polymerizing factor: CHPF; chondroitin sulfate synthase: 103799679, CHSY3.

## Reaction sequence 2 (genes listed for only part of it)
Step 1: [Protein]-L-serine => (Xyl)1 (Ser)1. UDP-D-xylose + [Protein]-L-serine <=> UDP + G00154 (R05925, EC 2.4.2.26). Catalysed by protein xylosyltransferase: XYLT1 (103797447), XYLT2 (103798033).
Step 2: (Xyl)1 (Ser)1 => (Gal)1 (Xyl)1 (Ser)1. UDP-D-galactose + G00154 <=> UDP + G00155 (R05926, EC 2.4.1.133). Catalysed by xylosylprotein 4-beta-galactosyltransferase: B4GALT7 (103811105).
Step 3: (Gal)1 (Xyl)1 (Ser)1 => (Gal)2 (Xyl)1 (Ser)1. UDP-D-galactose + G00155 <=> UDP + G00156 (R05927, EC 2.4.1.134). Catalysed by galactosylxylosylprotein 3-beta-galactosyltransferase: B3GALT6 (103809603).
Step 4: (Gal)2 (Xyl)1 (Ser)1 => (Gal)2 (GlcA)1 (Xyl)1 (Ser)1. Reaction R05928. No gene is listed for this step.

## Further reactions
- Chondroitin <=> Dermatan (R04104, EC 5.1.3.19). Catalysed by chondroitin-glucuronate 5-epimerase: DSE (103797975), DSEL (103798161).

## Other genes on the map
- CHST11 (103805314): carbohydrate sulfotransferase 11 [K01017; EC 2.8.2.5]
- CHST12 (103811975): carbohydrate sulfotransferase 12 [K04742; EC 2.8.2.5]
- 103797680: carbohydrate sulfotransferase 11-like [K07779; EC 2.8.2.5]
- CHST15 (103812243): carbohydrate sulfotransferase 15 [K08106; EC 2.8.2.33]
- UST (103798303): uronyl 2-sulfotransferase [K03193; EC 2.8.2.-]
- CHST14 (103805823): LOW QUALITY PROTEIN: carbohydrate sulfotransferase 14 [K08105; EC 2.8.2.35]

Name of this pathway: Glycosaminoglycan biosynthesis - chondroitin sulfate / dermatan sulfate - Acanthisitta chloris (rifleman)
KEGG pathway achl00532
Class: Metabolism > Glycan biosynthesis and metabolism

## Modules complete in this genome
- Glycosaminoglycan biosynthesis, chondroitin sulfate backbone (M00058)
